Organism: Ovis aries

Ligands in cell-cell communication lists:
IL13: listed by ConnectomeDB2025; inferred from the human pair; PMID 8920992
IL15 (Interleukin-15): listed by ConnectomeDB2025; inferred from the human pair; PMID 8568232
IL2 (Interleukin-2): listed by ConnectomeDB2025; inferred from the human pair; PMID 8049354
IL21: listed by ConnectomeDB2025; inferred from the human pair; PMID 11418623
IL4 (Interleukin-4): listed by ConnectomeDB2025; inferred from the human pair; PMID 8266078
IL7 (Interleukin-7): listed by ConnectomeDB2025; inferred from the human pair; PMID 11858939, 7522165, 8128231, 8266077
IL9: listed by ConnectomeDB2025; inferred from the human pair; PMID 9535918

Receptor: IL2RG